One subsystem of phaeogem Ectocarpus subulatus, a genome-scale metabolic model of Ectocarpus subulatus: 3 reactions and 8 genes.

1. 8-[(1R,2R)-3-oxo-2-{(Z)-pent-2-enyl}cyclopentyl]octanoate:NADP+
   H+ + NADPH + (15Z)-12-oxophyto-10,15-dienoate -> NADP+ + 3-oxo-2-(cis-2'-pentenyl)-cyclopentane-1-octanoate  (cytosol)
   Genes: EsuBft848_4

2. rxn07659
   dioxygen + α-linolenate -> 13(S)-HPOTE  (cytosol)
   Genes: (EsuBft396_5) or (EsuBft128_23) or (EsuBft326_11 and EsuBft326_9) or (EsuBft42_5)

3. (9Z,11E,14Z)-(13S)-hydroperoxyoctadeca-9,11,14-trienoate
   13(S)-HPOTE -> H2O + (9Z,13S,15Z)-12,13-epoxyoctadeca-9,11,15-trienoate  (cytosol)
   Genes: (EsuBft1017_8) or (EsuBft3755_2)

Subsystem: jasmonic acid biosynthesis